CTP biosynthesis via salvage pathway in Didymodactylos carnosus

Class: Pyrimidine metabolism. Proteins placed by automatic annotation (unreviewed entries).

Sub-pathway: CTP from cytidine
Step 1 of 3: uridine/cytidine kinase (EC 2.7.1.48). Genes: GPM918_LOCUS10086 (A0A814BNZ6)
  uridine + ATP = UMP + ADP + H(+) [RHEA:16825]
  cytidine + ATP = CMP + ADP + H(+) [RHEA:24674]
Step 1 of 3: uridine/cytidine kinase (EC 2.7.1.48). Genes: GPM918_LOCUS624 (A0A813P2V1), GPM918_LOCUS18497 (A0A814NS74), GPM918_LOCUS32944 (A0A815KCF2)
  cytidine + ATP = CMP + ADP + H(+) [RHEA:24674]
  uridine + ATP = UMP + ADP + H(+) [RHEA:16825]
